Organism: Carica papaya
Source: MapMan bin assignment (PLAZA 5.0)

Genes assigned to this bin (1):
- Cpa.g.sc336.8

MapMan bin: DNA damage response > homologous recombination repair (HR) > BRCC DNA-damage response complex > component BRCC36
Identifier: 14.3.2.2
Parent bin: DNA damage response > homologous recombination repair (HR) > BRCC DNA-damage response complex
